A KEGG organism pathway
Organism: Clostridium acetobutylicum EA 2018 (Prokaryotes > Bacteria > Clostridia > Clostridium)
The steps and any description are KEGG's general ones. This genome's genes are matched to them by orthology.

Reactions:
* Propanoyl-CoA <=> Propenoyl-CoA. Electron-transferring flavoprotein + Propanoyl-CoA <=> Reduced electron-transferring flavoprotein + Propenoyl-CoA (R04432, EC 1.3.8.1). Catalysed by butyryl-CoA dehydrogenase: bcd (CEA_G2719).
* beta-Alanine <=> 3-Oxopropanoate. beta-Alanine + 2-Oxoglutarate <=> 3-Oxopropanoate + L-Glutamate (R00908, EC 2.6.1.19). Catalysed by 4-aminobutyrate aminotransferase / (S)-3-amino-2-methylpropionate transaminase / 5-aminovalerate transaminase: CEA_G0378, gabT (CEA_G1443).
* beta-Alanine => Pantothenate. ATP + (R)-Pantoate + beta-Alanine <=> AMP + Diphosphate + Pantothenate (R02473, EC 6.3.2.1). Catalysed by pantoate--beta-alanine ligase: panC (CEA_G2922).
* L-Aspartate => beta-Alanine. L-Aspartate <=> beta-Alanine + CO2 (R00489, EC 4.1.1.11). Catalysed by aspartate 1-decarboxylase: panD (CEA_G2923).

This pathway is beta-Alanine metabolism - Clostridium acetobutylicum EA 2018.
KEGG pathway cay00410
Class: Metabolism > Metabolism of other amino acids
